L-homocysteine biosynthesis in Stutzerimonas zhaodongensis

Class: Amino-acid biosynthesis. Proteins placed by automatic annotation (unreviewed entries).

Sub-pathway: L-homocysteine from S-adenosyl-L-homocysteine
Step 1 of 1: adenosylhomocysteinase (EC 3.13.2.1). Genes: ahcY (EA797_01925, A0A3M2HP77)
  S-adenosyl-L-homocysteine + H2O = L-homocysteine + adenosine [RHEA:21708]
